Galactose metabolism in Roseovarius aestuarii

Class: Carbohydrate metabolism. Proteins placed by automatic annotation (unreviewed entries).

Member: UDP-glucose 4-epimerase (EC 5.1.3.2). Genes: galE (ROA7745_01747, A0A1X7BQN1)
  UDP-alpha-D-glucose = UDP-alpha-D-galactose [RHEA:22168]
